Organism: Rhodococcus xishaensis. Proteins placed by automatic annotation (unreviewed entries).

Sub-pathway: L-threonine from L-aspartate
Step 1 of 5: aspartate kinase (EC 2.7.2.4). Genes: EGT50_16590 (A0A438ANU3)
  L-aspartate + ATP = 4-phospho-L-aspartate + ADP [RHEA:23776]
Step 2 of 5: aspartate-semialdehyde dehydrogenase (EC 1.2.1.11). Genes: asd (EGT50_16595, A0A438AP98)
  L-aspartate 4-semialdehyde + phosphate + NADP(+) = 4-phospho-L-aspartate + NADPH + H(+) [RHEA:24284]
Step 3 of 5: homoserine dehydrogenase (EC 1.1.1.3). Genes: EGT50_07630 (A0A438AV88)
  L-homoserine + NAD(+) = L-aspartate 4-semialdehyde + NADH + H(+) [RHEA:15757]
  L-homoserine + NADP(+) = L-aspartate 4-semialdehyde + NADPH + H(+) [RHEA:15761]
Step 4 of 5: homoserine kinase (EC 2.7.1.39). Genes: thrB (EGT50_07620, A0A438AWJ3)
  L-homoserine + ATP = O-phospho-L-homoserine + ADP + H(+) [RHEA:13985]
Step 5 of 5: threonine synthase (EC 4.2.3.1). Genes: EGT50_07625 (A0A3S3BJ92)
  O-phospho-L-homoserine + H2O = L-threonine + phosphate [RHEA:10840]

Pathway: L-threonine biosynthesis (amino-acid biosynthesis) in Rhodococcus xishaensis.
